Glyoxylate cycle in Brevibacterium iodinum ATCC 49514

Class: Carbohydrate metabolism. Proteins placed by automatic annotation (unreviewed entries).

Sub-pathway: (S)-malate from isocitrate
Step 2 of 2: malate synthase (EC 2.3.3.9). Genes: BI49514_02576 (A0A2H1K0X8)
  glyoxylate + acetyl-CoA + H2O = (S)-malate + CoA + H(+) [RHEA:18181]
